Biotin biosynthesis in Geomonas paludis RG22

Genome GCF_023221575.1 (Thermodesulfobacteriota); 6 of 8 orthologous groups present.

- UbiE, Ubiquinone/menaquinone biosynthesis C-methylase UbiE/MenG (COG2226): M1B72_RS03840 (WP_183349702.1, 272 aa), M1B72_RS04180 (WP_183349825.1, 235 aa), M1B72_RS04655 (WP_183348437.1, 235 aa), M1B72_RS05580 (WP_248646999.1, 257 aa), M1B72_RS06445 (WP_248647016.1, 305 aa), M1B72_RS07950 (WP_248647142.1, 283 aa), M1B72_RS11435 (WP_183349958.1, 333 aa), M1B72_RS17890 (WP_246404597.1, 229 aa), M1B72_RS18030 (WP_246404593.1, 170 aa), M1B72_RS19155 (WP_248646746.1, 206 aa), M1B72_RS21920 (WP_183344278.1, 493 aa)
- BioF, 7-keto-8-aminopelargonate synthetase (COG0156; EC 2.3.1.47): M1B72_RS03830 (WP_183349698.1, 389 aa), M1B72_RS22120 (WP_183344191.1, 396 aa)
  6-carboxyhexanoyl-[ACP] + L-alanine + H(+) = (8S)-8-amino-7-oxononanoate + holo-[ACP] + CO2
- BioA, Adenosylmethionine-8-amino-7-oxononanoate aminotransferase (COG0161; EC 2.6.1.62): M1B72_RS11530 (WP_183349931.1, 453 aa)
  (8S)-8-amino-7-oxononanoate + S-adenosyl-L-methionine = S-adenosyl-4-methylsulfanyl-2-oxobutanoate + (7R,8S)-7,8-diammoniononanoate
- BioD, Dethiobiotin synthetase (COG0132; EC 6.3.3.3): M1B72_RS11525 (WP_183349933.1, 239 aa)
  (7R,8S)-7,8-diammoniononanoate + CO2 + ATP = (4R,5S)-dethiobiotin + ADP + phosphate + 3 H(+)
- BioB, Biotin synthase (COG0502; EC 2.8.1.6): M1B72_RS11520 (WP_183349934.1, 328 aa)
  (4R,5S)-dethiobiotin + (sulfur carrier)-SH + 2 reduced [2Fe-2S]-[ferredoxin] + 2 S-adenosyl-L-methionine = (sulfur carrier)-H + biotin + 2 5'-deoxyadenosine + 2 L-methionine + 2 oxidized [2Fe-2S]-[ferredoxin]
- BirA2, Biotin-protein ligase (COG0340; EC 6.3.4.15): M1B72_RS10080 (WP_248647307.1, 327 aa)
  biotin + L-lysyl-[protein] + ATP = N(6)-biotinyl-L-lysyl-[protein] + AMP + diphosphate + H(+)
Not found in this genome: CypX (COG2124), BioW (COG1424)
